L-histidine biosynthesis in Clostridium sartagoforme

Class: Amino-acid biosynthesis. Proteins placed by automatic annotation (unreviewed entries).

Sub-pathway: L-histidine from 5-phospho-alpha-D-ribose 1-diphosphate
Step 1 of 9: ATP phosphoribosyltransferase (EC 2.4.2.17). Genes: hisG (E5347_07635, A0A4S2DNL3)
  1-(5-phospho-beta-D-ribosyl)-ATP + diphosphate = 5-phospho-alpha-D-ribose 1-diphosphate + ATP [RHEA:18473]
Step 2 of 9: phosphoribosyl-ATP diphosphatase (EC 3.6.1.31). Genes: hisE (E5347_07675, A0A4S2DNV1)
  1-(5-phospho-beta-D-ribosyl)-ATP + H2O = 1-(5-phospho-beta-D-ribosyl)-5'-AMP + diphosphate + H(+) [RHEA:22828]
Step 3 of 9: phosphoribosyl-AMP cyclohydrolase (EC 3.5.4.19); phosphoribosyl-ATP diphosphatase (EC 3.6.1.31). Genes: hisI (E5347_07670, A0A4V3RL76)
  1-(5-phospho-beta-D-ribosyl)-5'-AMP + H2O = 1-(5-phospho-beta-D-ribosyl)-5-[(5-phospho-beta-D-ribosylamino)methylideneamino]imidazole-4-carboxamide [RHEA:20049]
  1-(5-phospho-beta-D-ribosyl)-ATP + H2O = 1-(5-phospho-beta-D-ribosyl)-5'-AMP + diphosphate + H(+) [RHEA:22828]
Step 4 of 9: 1-(5-phosphoribosyl)-5-[(5-phosphoribosylamino)methylideneamino]imidazole-4-carboxamide isomerase (EC 5.3.1.16). Genes: hisA (E5347_07660, A0A4S2DKB1)
  1-(5-phospho-beta-D-ribosyl)-5-[(5-phospho-beta-D-ribosylamino)methylideneamino]imidazole-4-carboxamide = 5-[(5-phospho-1-deoxy-D-ribulos-1-ylimino)methylamino]-1-(5-phospho-beta-D-ribosyl)imidazole-4-carboxamide [RHEA:15469]
Step 5 of 9: imidazole glycerol-phosphate synthase (EC 4.3.2.10). Genes: hisF (E5347_07665, A0A4S2DKD6)
  5-[(5-phospho-1-deoxy-D-ribulos-1-ylimino)methylamino]-1-(5-phospho-beta-D-ribosyl)imidazole-4-carboxamide + L-glutamine = D-erythro-1-(imidazol-4-yl)glycerol 3-phosphate + 5-amino-1-(5-phospho-beta-D-ribosyl)imidazole-4-carboxamide + L-glutamate + H(+) [RHEA:24793]
Step 5 of 9: imidazole glycerol-phosphate synthase (EC 4.3.2.10); glutaminase (EC 3.5.1.2). Genes: hisH (E5347_07655, A0A4S2DKB6)
  5-[(5-phospho-1-deoxy-D-ribulos-1-ylimino)methylamino]-1-(5-phospho-beta-D-ribosyl)imidazole-4-carboxamide + L-glutamine = D-erythro-1-(imidazol-4-yl)glycerol 3-phosphate + 5-amino-1-(5-phospho-beta-D-ribosyl)imidazole-4-carboxamide + L-glutamate + H(+) [RHEA:24793]
  L-glutamine + H2O = L-glutamate + NH4(+) [RHEA:15889]
Step 6 of 9: imidazoleglycerol-phosphate dehydratase (EC 4.2.1.19). Genes: hisB (E5347_07650, A0A4S2DKB2)
  D-erythro-1-(imidazol-4-yl)glycerol 3-phosphate = 3-(imidazol-4-yl)-2-oxopropyl phosphate + H2O [RHEA:11040]
Step 7 of 9: histidinol-phosphate transaminase (EC 2.6.1.9). Genes: hisC (E5347_12995, A0A4S2DKA5)
  L-histidinol phosphate + 2-oxoglutarate = 3-(imidazol-4-yl)-2-oxopropyl phosphate + L-glutamate [RHEA:23744]
Step 8 of 9: histidinol-phosphatase (EC 3.1.3.15). Genes: E5347_07680 (A0A4S2DLX1), E5347_01600 (A0A4S2DTJ9)
  L-histidinol phosphate + H2O = L-histidinol + phosphate [RHEA:14465]
Step 9 of 9: histidinol dehydrogenase (EC 1.1.1.23). Genes: hisD (E5347_07640, A0A4S2DNN8)
  L-histidinol + 2 NAD(+) + H2O = L-histidine + 2 NADH + 3 H(+) [RHEA:20641]

Not placed at a step:
Other members. Genes: hisZ (E5347_07630, A0A4S2DLW1)
